Organism: Manihot esculenta
Source: MapMan bin assignment (MapMan store resource 540)

Genes assigned to this bin (2):
- LOC110618502 (plant UBX domain-containing protein 1)
- LOC110602024 (plant UBX domain-containing protein 1)

MapMan bin: Protein homeostasis > ubiquitin-proteasome system > membrane-associated protein degradation > ER-associated protein degradation (ERAD) > substrate extraction > substrate-to-CDC48 bridging factor (PUX1)
Identifier: 19.2.4.2.2.1
Parent bin: Protein homeostasis > ubiquitin-proteasome system > membrane-associated protein degradation > ER-associated protein degradation (ERAD) > substrate extraction
